# Glycosylphosphatidylinositol (GPI)-anchor biosynthesis - Varanus komodoensis (Komodo dragon)
KEGG pathway vko00563
Organism: Varanus komodoensis (Komodo dragon) (Eukaryotes > Animals > Reptiles > Squamata)
Derived from the reference map by orthology, which does not show that the pathway is active here.
Class: Metabolism > Glycan biosynthesis and metabolism

[GPI-anchor remodeling (module M00983, complete in this genome)]
1. C22970 => C22971. C22970 + H2O <=> C22971 + Hexadecanoic acid (R13398, EC 3.-.-.-). Catalysed by GPI inositol-deacylase: PGAP1 (123024381).
2. C22971 => C22963. C22971 + H2O <=> C22963 + Ethanolamine phosphate (R13399, EC 3.1.-.-). Catalysed by ethanolamine phosphate phosphodiesterase: MPPE1 (123021617).
3. C22963 => C22964. C22963 + H2O <=> C22964 + Unsaturated fatty acid (R13394, EC 3.1.1.-). Catalysed by post-GPI attachment to proteins factor 3: PGAP3 (123031793).
4. C22964 => C22965. C22964 + Stearoyl-CoA <=> C22965 + CoA (R13396, EC 2.3.1.-). Catalysed by post-GPI attachment to proteins factor 2: PGAP2 (123017301).

[GPI-anchor biosynthesis, core oligosaccharide (module M00065, partly present)]
1. 1-Phosphatidyl-D-myo-inositol => (GlcNAc)1 (Ino-P)1. UDP-N-acetyl-D-glucosamine + 1-Phosphatidyl-D-myo-inositol <=> UDP + G00143 (R05916, EC 2.4.1.198). Catalysed by phosphatidylinositol N-acetylglucosaminyltransferase subunit A: PIGA (123035504); phosphatidylinositol N-acetylglucosaminyltransferase subunit H: PIGH (123026889); phosphatidylinositol N-acetylglucosaminyltransferase subunit C: PIGC (123028013); phosphatidylinositol N-acetylglucosaminyltransferase subunit Q: PIGQ (123024967); phosphatidylinositol N-acetylglucosaminyltransferase subunit P: PIGP (123029338); dolichol phosphate-mannose biosynthesis regulatory protein: DPM2 (123028366).
2. (GlcNAc)1 (Ino-P)1 => (GlcN)1 (Ino-P)1. G00143 + H2O <=> G00144 + Acetate (R05917, EC 3.5.1.89). Catalysed by N-acetylglucosaminylphosphatidylinositol deacetylase: PIGL (123023580).
3. (GlcN)1 (Ino-P)1 => (GlcN)1 (Ino(acyl)-P)1. G00144 + Palmitoyl-CoA <=> G00145 + CoA (R05918, EC 2.3.-.-). Catalysed by glucosaminylphosphatidylinositol acyltransferase: PIGW (123023359).
4. (GlcN)1 (Ino(acyl)-P)1 => (GlcN)1 (Ino(acyl)-P)1 (Man)1. Dolichyl phosphate D-mannose + G00145 <=> Dolichyl phosphate + G00146 (R05919, EC 2.4.1.-). Catalysed by GPI mannosyltransferase 1 subunit M: PIGM (123018003); GPI mannosyltransferase 1 subunit X: PIGX (123024865).
5. (GlcN)1 (Ino(acyl)-P)1 (Man)1 <=> (GlcN)1 (Ino(acyl)-P)1 (Man)2. G00146 + Dolichyl phosphate D-mannose <=> G13128 + Dolichyl phosphate (R12350, EC 2.4.1.-). Catalysed by GPI mannosyltransferase 2: PIGV (123026107).
6. (GlcN)1 (Ino(acyl)-P)1 (Man)2 <=> (GlcN)1 (Ino(acyl)-P)1 (Man)2 (EtN)1 (P)1. G13128 + Phosphatidylethanolamine <=> G00148 + 1,2-Diacyl-sn-glycerol (R12351, EC 2.7.-.-). Catalysed by GPI ethanolamine phosphate transferase 1: PIGN (123021576).
7. (GlcN)1 (Ino(acyl)-P)1 (Man)2 (EtN)1 (P)1 => (GlcN)1 (Ino(acyl)-P)1 (Man)3 (EtN)1 (P)1. Dolichyl phosphate D-mannose + G00148 <=> Dolichyl phosphate + G00149 (R05922, EC 2.4.1.-). Catalysed by GPI mannosyltransferase 3: PIGB (123027638).
8. (GlcN)1 (Ino(acyl)-P)1 (Man)3 (EtN)1 (P)1 => (GlcN)1 (Ino(acyl)-P)1 (Man)3 (EtN)2 (P)2. Phosphatidylethanolamine + G00149 <=> 1,2-Diacyl-sn-glycerol + G13044 (R08107, EC 2.7.-.-). Catalysed by GPI ethanolamine phosphate transferase 2/3 subunit F: PIGF (123022676); GPI ethanolamine phosphate transferase 3 subunit O: PIGO (123030185).
9. (GlcN)1 (Ino(acyl)-P)1 (Man)3 (EtN)2 (P)2 => (GlcN)1 (Ino(acyl)-P)1 (Man)3 (EtN)3 (P)3. Phosphatidylethanolamine + G13044 <=> 1,2-Diacyl-sn-glycerol + G13152 (R12702, EC 2.7.-.-). Catalysed by GPI ethanolamine phosphate transferase 2/3 subunit F: PIGF; ethanolamine phosphate transferase 2 subunit G: PIGG (123030205).

[Further reactions]
* (GlcN)1 (Ino-P)1 => 6-(alpha-D-glucosaminyl)-1D-myo-inositol. G00144 + H2O <=> 6-(alpha-D-glucosaminyl)-1D-myo-inositol + Phosphatidate (R06623, EC 3.1.4.50). Catalysed by glycosylphosphatidylinositol phospholipase D: GPLD1 (123021649).
* (GlcN)1 (Ino(acyl)-P)1 (Man)4 (EtN)1 (P)1 + Phosphatidylethanolamine => (GlcN)1 (Ino(acyl)-P)1 (Man)4 (EtN)2 (P)2. Phosphatidylethanolamine + G00140 <=> 1,2-Diacyl-sn-glycerol + G00141 (R05923, EC 2.7.-.-). Catalysed by GPI ethanolamine phosphate transferase 2/3 subunit F: PIGF; GPI ethanolamine phosphate transferase 3 subunit O: PIGO.
* (GlcN)1 (Ino(acyl)-P)1 (Man)4 (EtN)2 (P)2 + Phosphatidylethanolamine => (GlcN)1 (Ino(acyl)-P)1 (Man)4 (EtN)3 (P)3. Phosphatidylethanolamine + G00141 <=> 1,2-Diacyl-sn-glycerol + G00151 (R05924, EC 2.7.-.-). Catalysed by GPI ethanolamine phosphate transferase 2/3 subunit F: PIGF; ethanolamine phosphate transferase 2 subunit G: PIGG.
* C22972 => Hexadecanoic acid + C22966. C22972 + H2O <=> C22966 + Hexadecanoic acid (R12687, EC 3.-.-.-). Catalysed by GPI inositol-deacylase: PGAP1.
* C22966 => C22967. C22966 + H2O <=> C22967 + Unsaturated fatty acid (R13395, EC 3.1.1.-). Catalysed by post-GPI attachment to proteins factor 3: PGAP3.
* (GlcN)1 (Man)3 (EtN)2 (P)2 (protein)1 (Ino-P)1 => (GalNAc)1 (GlcN)1 (Man)3 (EtN)2 (P)2 (protein)1 (Ino-P)1. UDP-N-acetyl-D-galactosamine + G13046 <=> UDP + G13350 (R13390). Catalysed by post-GPI attachment to proteins factor 4: PGAP4 (123034766).
* (GalNAc)1 (GlcN)1 (Man)3 (EtN)2 (P)2 (protein)1 (Ino-P)1 => (Gal)1 (GalNAc)1 (GlcN)1 (Man)3 (EtN)2 (P)2 (protein)1 (Ino-P)1. UDP-D-galactose + G13350 <=> UDP + G13351 (R13391, EC 2.4.1.62). Catalysed by ganglioside galactosyltransferase: B3GALT4 (123022486).

[Other genes on the map]
* GPAA1 (123035287): glycosylphosphatidylinositol anchor attachment 1 protein isoform X1 [K05289]
* PIGK (123028792): GPI-anchor transamidase isoform X1 [K05290]
* PIGS (123023641): GPI transamidase component PIG-S isoform X1 [K05291]
* PIGT (123028489): GPI transamidase component PIG-T [K05292]
* PIGU (123031979): phosphatidylinositol glycan anchor biosynthesis class U protein [K05293]

[Modules complete in this genome]
* GPI-anchor remodeling (M00983)
